Gluconeogenesis in Methylobacterium terrae

Class: Carbohydrate biosynthesis. Proteins placed by automatic annotation (unreviewed entries).

Member: triose-phosphate isomerase (EC 5.3.1.1). Genes: tpiA (DK419_12930, A0A2U8WLH8)
  D-glyceraldehyde 3-phosphate = dihydroxyacetone phosphate [RHEA:18585]
Member: phosphoenolpyruvate carboxykinase (ATP) (EC 4.1.1.49). Genes: pckA (DK419_28330, A0A2U8WWD5)
  oxaloacetate + ATP = phosphoenolpyruvate + ADP + CO2 [RHEA:18617]
